Pathway: Phenylalanine metabolism - Chryseobacterium joostei
KEGG pathway cjt00360
Organism: Chryseobacterium joostei (Prokaryotes > Bacteria > Bacteroidota > Chryseobacterium)
Genes are placed on KEGG's reference pathway by orthology. The organism may not use every step.
Class: Metabolism > Amino acid metabolism

## Phenylacetate degradation, phenylaxetate => acetyl-CoA/succinyl-CoA (module M00878, partly present)
1) Phenylacetic acid => Phenylacetyl-CoA. ATP + Phenylacetic acid + CoA <=> AMP + Diphosphate + Phenylacetyl-CoA (R02539, EC 6.2.1.30). Catalysed by phenylacetate-CoA ligase: EG359_13160, EG359_17790.
2) Phenylacetyl-CoA => 2-(1,2-Epoxy-1,2-dihydrophenyl)acetyl-CoA. Phenylacetyl-CoA + Oxygen + NADPH + H+ <=> 2-(1,2-Epoxy-1,2-dihydrophenyl)acetyl-CoA + H2O + NADP+ (R09838, EC 1.14.13.149). Catalysed by ring-1,2-phenylacetyl-CoA epoxidase subunit PaaA: EG359_17800; ring-1,2-phenylacetyl-CoA epoxidase subunit PaaB: EG359_17805; ring-1,2-phenylacetyl-CoA epoxidase subunit PaaC: paaI (EG359_17810); ring-1,2-phenylacetyl-CoA epoxidase subunit PaaD: paaJ (EG359_17815); ring-1,2-phenylacetyl-CoA epoxidase subunit PaaE: EG359_02075, EG359_17795.
3) 2-(1,2-Epoxy-1,2-dihydrophenyl)acetyl-CoA <=> 2-Oxepin-2(3H)-ylideneacetyl-CoA (R09837, EC 5.3.3.18). Catalysed by 2-(1,2-epoxy-1,2-dihydrophenyl)acetyl-CoA isomerase: EG359_17820.
4) 2-Oxepin-2(3H)-ylideneacetyl-CoA => 3-Oxo-5,6-dehydrosuberyl-CoA semialdehyde. 2-Oxepin-2(3H)-ylideneacetyl-CoA + H2O <=> 3-Oxo-5,6-dehydrosuberyl-CoA semialdehyde (R09836, EC 3.3.2.12). Catalysed by oxepin-CoA hydrolase / 3-oxo-5,6-dehydrosuberyl-CoA semialdehyde dehydrogenase: paaZ (EG359_17860).
5) 3-Oxo-5,6-dehydrosuberyl-CoA semialdehyde => 3-Oxo-5,6-dehydrosuberyl-CoA. 3-Oxo-5,6-dehydrosuberyl-CoA semialdehyde + NADP+ + H2O <=> 3-Oxo-5,6-dehydrosuberyl-CoA + NADPH + H+ (R09820, EC 1.2.1.91). Catalysed by oxepin-CoA hydrolase / 3-oxo-5,6-dehydrosuberyl-CoA semialdehyde dehydrogenase: paaZ.
6) 3-Oxo-5,6-dehydrosuberyl-CoA => 5-Carboxy-2-pentenoyl-CoA. 3-Oxo-5,6-dehydrosuberyl-CoA + CoA <=> 5-Carboxy-2-pentenoyl-CoA + Acetyl-CoA (R09839, EC 2.3.1.223). Catalysed by 2-(1,2-epoxy-1,2-dihydrophenyl)acetyl-CoA isomerase: EG359_17820.
7) 5-Carboxy-2-pentenoyl-CoA => (3S)-3-Hydroxyadipyl-CoA. Reaction R06942. No gene is listed for this step.
8) (3S)-3-Hydroxyadipyl-CoA => 3-Oxoadipyl-CoA. (3S)-3-Hydroxyadipyl-CoA + NAD+ <=> 3-Oxoadipyl-CoA + NADH + H+ (R06941, EC 1.1.1.157). Catalysed by 3-hydroxybutyryl-CoA dehydrogenase: EG359_05420, EG359_17825.
9) 3-Oxoadipyl-CoA => Succinyl-CoA. Reaction R00829. No gene is listed for this step.

## Further reactions
* 2-Hydroxy-6-ketononatrienedioate => 2-Hydroxy-2,4-pentadienoate. 2-Hydroxy-6-ketononatrienedioate + H2O <=> 2-Hydroxy-2,4-pentadienoate + Fumarate (R06789, EC 3.7.1.14). Catalysed by 2-hydroxy-6-oxonona-2,4-dienedioate hydrolase: EG359_14210.
* 2-Hydroxy-6-oxonona-2,4-diene-1,9-dioate => Succinate + 2-Hydroxy-2,4-pentadienoate. 2-Hydroxy-2,4-pentadienoate + Succinate <=> 2-Hydroxy-6-oxonona-2,4-diene-1,9-dioate + H2O (R02603, EC 3.7.1.14). Catalysed by 2-hydroxy-6-oxonona-2,4-dienedioate hydrolase: EG359_14210.
* Phenylacetyl-CoA => Phenylacetic acid. Phenylacetyl-CoA + H2O <=> Phenylacetic acid + CoA (R09840, EC 3.1.2.-). Catalysed by acyl-CoA thioesterase: EG359_17835.
* Phenylpyruvate <=> L-Phenylalanine. L-Phenylalanine + 2-Oxoglutarate <=> Phenylpyruvate + L-Glutamate (R00694, EC 2.6.1.1, 2.6.1.9). Catalysed by aspartate aminotransferase: EG359_01410, EG359_03790, EG359_10555; histidinol-phosphate aminotransferase: hisC (EG359_02565).
* Phenylpyruvate => 2-Hydroxyphenylacetate. Phenylpyruvate + Oxygen <=> 2-Hydroxyphenylacetate + CO2 (R01372, EC 1.13.11.27). Catalysed by 4-hydroxyphenylpyruvate dioxygenase: hppD (EG359_19650).
* L-Phenylalanine => 2-Phenylacetamide. L-Phenylalanine + Oxygen <=> 2-Phenylacetamide + CO2 (R00698, EC 1.11.1.21). Catalysed by catalase-peroxidase: katG (EG359_10470).
